MapMan bin: Protein biosynthesis > ribosome biogenesis > small ribosomal subunit (SSU) > SSU proteome > component RPS9
Species: Oropetium thomaeum
Database: MapMan bin assignment (PLAZA 5.0)
Identifier: 17.1.3.1.10
Parent bin: Protein biosynthesis > ribosome biogenesis > small ribosomal subunit (SSU) > SSU proteome

Genes assigned to this bin (3):
- Ot_Chr10_gn30220
- Ot_Chr4_gn34942
- Ot_Chr7_g10480
